A KEGG organism pathway
Organism: Camelus ferus (Wild Bactrian camel) (Eukaryotes > Animals > Mammals > Artiodactyla)
Projected from a reference pathway through KEGG orthologs, so not all of it need apply to this organism.

Reactions
L-Cysteine => 3-Sulfino-L-alanine. L-Cysteine + Oxygen <=> 3-Sulfino-L-alanine (R00893, EC 1.13.11.20). Catalysed by cysteine dioxygenase: CDO1 (102512502).
L-Cysteate => Taurine. L-Cysteate <=> Taurine + CO2 (R01682, EC 4.1.1.15, 4.1.1.29). Catalysed by glutamate decarboxylase: GAD2 (102507923), GAD1 (102510783), 102522812; sulfinoalanine decarboxylase / aspartate 1-decarboxylase: GADL1 (102509982), CSAD (102523405).
Taurine => 5-L-Glutamyl-taurine. (5-L-Glutamyl)-peptide + Taurine <=> Peptide + 5-L-Glutamyl-taurine (R01687, EC 2.3.2.2). Catalysed by gamma-glutamyltranspeptidase / glutathione hydrolase: GGT7 (102505734); gamma-glutamyltranspeptidase / glutathione hydrolase / leukotriene-C4 hydrolase: GGT5 (102519279), GGT1 (102519525).
Taurine => Taurocholate. Choloyl-CoA + Taurine <=> CoA + Taurocholate (R03720, EC 2.3.1.65). Catalysed by bile acid-CoA:amino acid N-acyltransferase: BAAT (102523415).
3-Sulfino-L-alanine => Hypotaurine. 3-Sulfino-L-alanine <=> Hypotaurine + CO2 (R02466, EC 4.1.1.15, 4.1.1.29). Catalysed by glutamate decarboxylase: GAD2, GAD1, 102522812; sulfinoalanine decarboxylase / aspartate 1-decarboxylase: GADL1, CSAD.
Hypotaurine => Taurine. Hypotaurine + NADPH + H+ + Oxygen <=> Taurine + NADP+ + H2O (R12959, EC 1.8.1.-). Catalysed by dimethylaniline monooxygenase (N-oxide forming) / hypotaurine monooxygenase: FMO2 (102520326), FMO1 (102520727), FMO4 (102521121), FMO5 (102522247), 102522674, 102522935.
Cysteamine => Hypotaurine. Cysteamine + Oxygen <=> Hypotaurine (R02467, EC 1.13.11.19). Catalysed by cysteamine dioxygenase: ADO (116667169).

Name of this pathway: Taurine and hypotaurine metabolism - Camelus ferus (Wild Bactrian camel)
KEGG pathway cfr00430
Class: Metabolism > Metabolism of other amino acids
